Synthesis, secretion, and deacylation of Ghrelin

Organism: Bos taurus
Source: Reactome R-BTA-422085; GO: peptide hormone processing (GO:0016486)

Inferred computationally, by protein orthology, from the curated human pathway; names of forms and residue numbers follow that pathway's proteins.

Evidence (PubMed): 19280057, 18396350

Part of: Peptide hormone metabolism

Steps in order:

(1) Cleavage of the signal peptide of Preproghrelin
Reaction: GHRL(1-116) -> GHRL(24-116)
Compartment: endoplasmic reticulum lumen
Catalysed by: Signal Peptidase [endoplasmic reticulum membrane], serine-type endopeptidase activity (EC 3.4.21.-)
Where:
  Signal Peptidase = complex of SPCS3, SEC11C, SPCS1, SEC11A, SPCS2
Evidence (PubMed): 19280057, 18396350
Next: step 2, step 3

(2) Ghrelin O-acyltransferase octanoylates Proghrelin
Reaction: octanoic acid + GHRL(24-117) -> O-octanoyl-L-serine-GHRL-1(24-117)
Compartment: endoplasmic reticulum lumen
Catalysed by: MBOAT4 [endoplasmic reticulum membrane], obsolete O-acyltransferase activity (EC 2.3.1)
Where:
  O-octanoyl-L-serine-GHRL-1(24-117): with O-octanoyl-L-serine at 26
Evidence (PubMed): 19628676, 18443287, 12414809, 19280057, 18396350
Next: step 4

(3) Ghrelin O-acyltransferase decanoylates Proghrelin
Reaction: DECA + GHRL(24-117) -> DecS-GHRL-1(24-117)
Compartment: endoplasmic reticulum lumen
Catalysed by: MBOAT4 [endoplasmic reticulum membrane], obsolete O-acyltransferase activity (EC 2.3.1)
Where:
  DECA = decanoate
  DecS-GHRL-1(24-117): with O-decanoyl-L-serine at 26
Evidence (PubMed): 19628676, 18443287, 12414809, 19280057, 18396350
Next: step 4

(4) PCSK1 hydrolyzes acyl Proghrelin to acyl Ghrelin
Reaction: DecS-GHRL-1(24-117) -> GHRL(52-117) + DecS-GHRL-1(24-50)
Compartment: secretory granule lumen
Catalysed by: PC1:calcium cofactor, serine-type endopeptidase activity (EC 3.4.21.-)
Where:
  DecS-GHRL-1(24-50): with O-decanoyl-L-serine at 26
  PC1:calcium cofactor = complex of PCSK1, Ca2+
Evidence (PubMed): 19628676, 19280057, 18396350
Next: step 5

(5) Acyl Ghrelin and C-Ghrelin are secreted
Reaction: GHRL(52-117) [secretory granule lumen] + DecS-GHRL-1(24-50) [secretory granule lumen] -> DecS-GHRL-1(24-50) [extracellular region] + GHRL(52-117) [extracellular region]
Activated by: IGF1 [extracellular region]
Inhibited by: GCG(53-81) [extracellular region] | Glc [extracellular region] | GH1 [extracellular region] | Insulin [extracellular region] | FAs [extracellular region] | LEP [extracellular region]
Where:
  Glc = D-glucopyranose
  Insulin = complex of 4xHC-INS(90-110), 2xHC-INS(25-54)
  4xHC-INS(90-110): with L-cystine (cross-link) at 95, L-cystine (cross-link) at 109, L-cystine (cross-link) at 96
  2xHC-INS(25-54): with L-cystine (cross-link) at 31, L-cystine (cross-link) at 43
  FAs = fatty acid
Evidence (PubMed): 12354137, 11600536, 11089560, 17595255, 15126574, 11756331, 19280057, 12553549, 18396350, 14599721
Next: step 6, step 7

(6) Butyrylcholinesterase hydrolyzes acyl Ghrelin
Reaction: DecS-GHRL-1(24-50) -> GHRL(24-50)
Compartment: extracellular region
Catalysed by: BCHE, hydrolase activity, acting on ester bonds (EC 3.1)
Evidence (PubMed): 17289852, 15256494, 19280057, 18396350

(7) Platelet-activating factor acetylhydrolase (PLA2G7) hydrolyzes acyl Ghrelin
Reaction: DecS-GHRL-1(24-50) -> GHRL(24-50)
Compartment: extracellular region
Catalysed by: PLA2G7, hydrolase activity, acting on ester bonds (EC 3.1)
Evidence (PubMed): 17289852, 19280057, 18396350

Members (15): BCHE, G8BLB4, GCG, GH1, GHRL, IGF1, INS, MBOAT4, PCSK1, PLA2G7, SEC11A, SEC11C, SPCS1, SPCS2, SPCS3